Ubiquinone biosynthesis in Roseovarius albus

Class: Cofactor biosynthesis. Proteins placed by automatic annotation (unreviewed entries).

Member: 4-hydroxybenzoate polyprenyltransferase (EC 2.5.1.39). Genes: ubiA (ROA7450_00298, A0A1X6Y9N6)
  all-trans-octaprenyl diphosphate + 4-hydroxybenzoate = 4-hydroxy-3-(all-trans-octaprenyl)benzoate + diphosphate [RHEA:27782]
Member: 2-methoxy-6-polyprenyl-1,4-benzoquinol methylase (EC 2.1.1.201); demethylmenaquinone methyltransferase (EC 2.1.1.163). Genes: ubiE_4 (ROA7450_02777, A0A1X6ZL74)
  a 2-methoxy-6-(all-trans-polyprenyl)benzene-1,4-diol + S-adenosyl-L-methionine = a 5-methoxy-2-methyl-3-(all-trans-polyprenyl)benzene-1,4-diol + S-adenosyl-L-homocysteine + H(+) [RHEA:28286]
  a 2-demethylmenaquinol + S-adenosyl-L-methionine = a menaquinol + S-adenosyl-L-homocysteine + H(+) [RHEA:42640]
Member: 3-demethylubiquinol 3-O-methyltransferase (EC 2.1.1.64); 2-polyprenyl-6-hydroxyphenol methylase (EC 2.1.1.222). Genes: ubiG (ROA7450_01339, A0A1X6YSZ3)
  a 3-demethylubiquinol + S-adenosyl-L-methionine = a ubiquinol + S-adenosyl-L-homocysteine + H(+) [RHEA:44380]
  a 3-(all-trans-polyprenyl)benzene-1,2-diol + S-adenosyl-L-methionine = a 2-methoxy-6-(all-trans-polyprenyl)phenol + S-adenosyl-L-homocysteine + H(+) [RHEA:31411]
Other members. Genes: ubiH (ROA7450_01454, A0A1X6YVW1), ubiF (ROA7450_02522, A0A1X6ZGT4), ubiB (ROA7450_02778, A0A1X6ZKV0)
